Organism: Fervidicoccus fontis Kam940. Proteins placed by automatic annotation (unreviewed entries).

Sub-pathway: S-methyl-5-thio-alpha-D-ribose 1-phosphate from S-methyl-5'-thioadenosine (phosphorylase route)
Step 1 of 1: S-methyl-5'-thioadenosine phosphorylase (EC 2.4.2.28). Genes: mtnP (FFONT_0244, H9ZZS8)
  S-methyl-5'-thioadenosine + phosphate = 5-(methylsulfanyl)-alpha-D-ribose 1-phosphate + adenine [RHEA:11852]

Pathway: L-methionine biosynthesis via salvage pathway (amino-acid biosynthesis) in Fervidicoccus fontis Kam940.
